Protoporphyrin-IX biosynthesis in Candidatus Profftia tarda

Class: Porphyrin-containing compound metabolism. Proteins placed by automatic annotation (unreviewed entries).

Sub-pathway: coproporphyrinogen-III from 5-aminolevulinate
Step 2 of 4: hydroxymethylbilane synthase (EC 2.5.1.61). Genes: hemC (PROFFT_A_06940, A0A8E4EYY5)
  4 porphobilinogen + H2O = hydroxymethylbilane + 4 NH4(+) [RHEA:13185]
Step 4 of 4: uroporphyrinogen decarboxylase (EC 4.1.1.37). Genes: hemE (PROFFT_A_01550, A0A8E4EYH9)
  uroporphyrinogen III + 4 H(+) = coproporphyrinogen III + 4 CO2 [RHEA:19865]

Sub-pathway: protoporphyrinogen-IX from coproporphyrinogen-III (O2 route)
Step 1 of 1: coproporphyrinogen oxidase (EC 1.3.3.3). Genes: hemF (PROFFT_A_07010, A0A8E4EYY9)
  coproporphyrinogen III + O2 + 2 H(+) = protoporphyrinogen IX + 2 CO2 + 2 H2O [RHEA:18257]

Sub-pathway: protoporphyrin-IX from protoporphyrinogen-IX
Step 1 of 1: protoporphyrinogen IX dehydrogenase (quinone) (EC 1.3.5.3). Genes: hemG (PROFFT_A_06710, A0A8E4EZ71)
  protoporphyrinogen IX + 3 a menaquinone = protoporphyrin IX + 3 a menaquinol [RHEA:27409]
  protoporphyrinogen IX + 3 a quinone = protoporphyrin IX + 3 a quinol [RHEA:65032]
  protoporphyrinogen IX + 3 a ubiquinone = protoporphyrin IX + 3 a ubiquinol [RHEA:63936]
